TAC1
Organism: Sus scrofa

Receptors in cell-cell communication lists:
1. TACR1: listed by ConnectomeDB2025; inferred from the human pair; PMID 12548712, 1311270, 8702757, 8985159
2. TACR2: listed by ConnectomeDB2025; inferred from the human pair; PMID 10189055, 11137709, 12954451, 7961636
3. TACR3: listed by ConnectomeDB2025; inferred from the human pair; PMID 11226387